AGORA2 Klebsiella oxytoca JKo3: Starch and sucrose metabolism
Organism: Klebsiella oxytoca JKo3
22 reactions and 23 genes.
Reactions are grouped by the subsystem they have in other AGORA2 strains.

1. 1,4-beta-D-Glucan glucohydrolase (BGLA), EC 3.2.1.21
   cellobiose + H2O => 2 D-glucose  (cytoplasm)
   Genes: Klebsiella_oxytoca_JKo3__.RAST.CDS.3250 or Klebsiella_oxytoca_JKo3__.RAST.CDS.1426 or Klebsiella_oxytoca_JKo3__.RAST.CDS.2339 or Klebsiella_oxytoca_JKo3__.RAST.CDS.3522 or Klebsiella_oxytoca_JKo3__.RAST.CDS.4785 or Klebsiella_oxytoca_JKo3__.RAST.CDS.4584
   MetaNetX MNXR6106

2. beta-glucosidase (methyl-alpha-D-glucoside) (MADGBG), EC 3.2.1.21
   H2O + alpha-Methyl-D-glucoside <=> D-glucose + methanol  (cytoplasm)
   Genes: Klebsiella_oxytoca_JKo3__.RAST.CDS.3250 or Klebsiella_oxytoca_JKo3__.RAST.CDS.1426 or Klebsiella_oxytoca_JKo3__.RAST.CDS.3522 or Klebsiella_oxytoca_JKo3__.RAST.CDS.2339 or Klebsiella_oxytoca_JKo3__.RAST.CDS.4584 or Klebsiella_oxytoca_JKo3__.RAST.CDS.4785
   MetaNetX MNXR94312

3. beta-glucosidase (MBDGBG), EC 3.2.1.21
   H2O + beta-Methylglucoside <=> D-glucose + methanol  (cytoplasm)
   Genes: Klebsiella_oxytoca_JKo3__.RAST.CDS.4785 or Klebsiella_oxytoca_JKo3__.RAST.CDS.4584 or Klebsiella_oxytoca_JKo3__.RAST.CDS.1426 or Klebsiella_oxytoca_JKo3__.RAST.CDS.3250 or Klebsiella_oxytoca_JKo3__.RAST.CDS.2339 or Klebsiella_oxytoca_JKo3__.RAST.CDS.3522
   MetaNetX MNXR94313

4. beta-fructofuranosidase (FFSD), EC 3.2.1.26
   H2O + Sucrose 6-phosphate => D-Fructose + D-Glucose 6-phosphate  (cytoplasm)
   MetaNetX MNXR82862

5. alpha,alpha-trehalose-phosphate synthase (UDP-forming) (TRE6PS), EC 2.4.1.15
   D-Glucose 6-phosphate + UDPglucose => H+ + alpha,alpha-Trehalose 6-phosphate + UDP  (cytoplasm)
   Genes: Klebsiella_oxytoca_JKo3__.RAST.CDS.3707
   MetaNetX MNXR69996

6. trehalose-6-phosphate hydrolase (TRE6PH), EC 3.2.1.93
   H2O + alpha,alpha-Trehalose 6-phosphate => D-Glucose 6-phosphate + D-glucose  (cytoplasm)
   Genes: Klebsiella_oxytoca_JKo3__.RAST.CDS.508
   MetaNetX MNXR93690

7. trehalose-phosphatase (TRE6PP), EC 3.1.3.12
   H2O + alpha,alpha-Trehalose 6-phosphate => phosphate + Trehalose  (cytoplasm)
   Genes: Klebsiella_oxytoca_JKo3__.RAST.CDS.3708
   MetaNetX MNXR5121

8. maltose trehalose isomerase (MTI), EC 5.4.99.16
   Trehalose <=> Maltose  (cytoplasm)
   Genes: Klebsiella_oxytoca_JKo3__.RAST.CDS.3297
   MetaNetX MNXR3648

9. Amylomaltase (maltotriose) (AMALT1), EC 2.4.1.25
   Maltose + maltotriose => D-glucose + Maltotetraose  (cytoplasm)
   Genes: Klebsiella_oxytoca_JKo3__.RAST.CDS.5397
   MetaNetX MNXR94163

10. Amylomaltase (maltotetraose) (AMALT2), EC 2.4.1.25
   Maltose + Maltotetraose => D-glucose + maltopentaose  (cytoplasm)
   Genes: Klebsiella_oxytoca_JKo3__.RAST.CDS.5397
   MetaNetX MNXR94164

11. Amylomaltase (maltopentaose) (AMALT3), EC 2.4.1.25
   Maltose + maltopentaose => D-glucose + Maltohexaose  (cytoplasm)
   Genes: Klebsiella_oxytoca_JKo3__.RAST.CDS.5397
   MetaNetX MNXR94165

12. Amylomaltase (maltohexaose) (AMALT4), EC 2.4.1.25
   Maltose + Maltohexaose => D-glucose + maltoheptaose  (cytoplasm)
   Genes: Klebsiella_oxytoca_JKo3__.RAST.CDS.5397
   MetaNetX MNXR94166

13. Maltodextrin phosphorylase (maltoheptaose) (MLTP3), EC 2.4.1.1
   maltoheptaose + phosphate <=> D-Glucose 1-phosphate + Maltohexaose  (cytoplasm)
   Genes: Klebsiella_oxytoca_JKo3__.RAST.CDS.5398
   MetaNetX MNXR39736

14. Maltodextrin phosphorylase (maltopentaose) (MLTP1), EC 2.4.1.1
   maltopentaose + phosphate <=> D-Glucose 1-phosphate + Maltotetraose  (cytoplasm)
   Genes: Klebsiella_oxytoca_JKo3__.RAST.CDS.5398
   MetaNetX MNXR83380

15. Maltodextrin phosphorylase (maltohexaose) (MLTP2), EC 2.4.1.1
   Maltohexaose + phosphate <=> D-Glucose 1-phosphate + maltopentaose  (cytoplasm)
   Genes: Klebsiella_oxytoca_JKo3__.RAST.CDS.5398
   MetaNetX MNXR39735

16. Alpha-Glucosidase (MALT), EC 3.2.1.20
   H2O + Maltose => 2 D-glucose  (cytoplasm)
   Genes: Klebsiella_oxytoca_JKo3__.RAST.CDS.1783 or Klebsiella_oxytoca_JKo3__.RAST.CDS.1209
   KEGG R00028; MetaNetX MNXR101350

17. maltose O-acetyltransferase (MALTATr), EC 2.3.1.79
   Acetyl-CoA + Maltose <=> Acetyl-maltose + CoA  (cytoplasm)
   Genes: Klebsiella_oxytoca_JKo3__.RAST.CDS.1311
   MetaNetX MNXR3392

18. Alpha, Alpha-Trehalase (TREH), EC 3.2.1.28
   H2O + Trehalose => 2 D-glucose  (cytoplasm)
   Genes: Klebsiella_oxytoca_JKo3__.RAST.CDS.3526 or Klebsiella_oxytoca_JKo3__.RAST.CDS.5513
   KEGG R06103; MetaNetX MNXR95163

19. glycogen synthase (ADPGlc) (GLCS1), EC 2.4.1.21
   ADP alpha-D-glucoside(2-) => ADP + Glycogen + H+  (cytoplasm)
   Genes: Klebsiella_oxytoca_JKo3__.RAST.CDS.5406
   MetaNetX MNXR80378

20. glycogen phosphorylase (GLCP)
   Glycogen + phosphate => D-Glucose 1-phosphate  (cytoplasm)
   Genes: Klebsiella_oxytoca_JKo3__.RAST.CDS.5398 or Klebsiella_oxytoca_JKo3__.RAST.CDS.5405
   MetaNetX MNXR93939

21. maltose-6-phosphate hydrolase (MALT6PH), EC 3.2.1.122
   H2O + Maltose 6-phosphate => D-Glucose 6-phosphate + D-glucose  (cytoplasm)
   Genes: Klebsiella_oxytoca_JKo3__.RAST.CDS.5712 or Klebsiella_oxytoca_JKo3__.RAST.CDS.3798 or Klebsiella_oxytoca_JKo3__.RAST.CDS.5779
   MetaNetX MNXR93691

22. UDPglucose Pyrophosphohydrolase (UDPGP), EC 3.6.1.45, 3.6.1.8, 3.6.1.9
   H2O + UDPglucose => D-Glucose 1-phosphate + 2 H+ + UMP  (cytoplasm)
   Genes: Klebsiella_oxytoca_JKo3__.RAST.CDS.1333
   KEGG R00287; MetaNetX MNXR105070